CDP-diacylglycerol biosynthesis in Capsaspora owczarzaki ATCC 30864

Class: Phospholipid metabolism. Proteins placed by automatic annotation (unreviewed entries).

Sub-pathway: CDP-diacylglycerol from sn-glycerol 3-phosphate
Step 3 of 3: phosphatidate cytidylyltransferase (EC 2.7.7.41). Genes: CAOG_008539 (A0A0D2WJR6)
  a 1,2-diacyl-sn-glycero-3-phosphate + CTP + H(+) = a CDP-1,2-diacyl-sn-glycerol + diphosphate [RHEA:16229]

Not placed at a step:
Other members. Genes: CAOG_005857 (A0A0D2WU64)
